Organism: Setaria italica
Source: MapMan bin assignment (PLAZA 5.0)

Genes assigned to this bin (7):
Seita.1G369000, Seita.4G061600, Seita.4G175400, Seita.5G161900, Seita.6G171100, Seita.7G267100, Seita.9G459500

MapMan bin: Protein modification > phosphorylation > protein serine/threonine phosphatase superfamily > PPP Fe-Zn-dependent phosphatase families > PP1-class phosphatase
Identifier: 18.4.25.1.1
Parent bin: Protein modification > phosphorylation > protein serine/threonine phosphatase superfamily > PPP Fe-Zn-dependent phosphatase families
